Organism: Rosenbergiella nectarea. Proteins placed by automatic annotation (unreviewed entries).

Other members. Genes: SAMN05216522_11121 (A0A1H9LB63), mdoH (SAMN05216522_11250, A0A1H9LRE8), mdoG (SAMN05216522_11249, A0A1H9LT02)

Pathway: osmoregulated periplasmic glucan (OPG) biosynthesis (glycan metabolism) in Rosenbergiella nectarea.
